Nitrate reduction (assimilation) in Kluyvera genomosp. 3

Class: Nitrogen metabolism. Proteins placed by automatic annotation (unreviewed entries).

Other members. Genes: GY169_02235 (A0A6G9RFZ4)
